Glycerophospholipid metabolism in Ureaplasma urealyticum serovar 5 str ATCC 27817
Subsystem of AGORA2 Ureaplasma urealyticum serovar 5 str ATCC 27817, a genome-scale metabolic model of Ureaplasma urealyticum serovar 5 str ATCC 27817, version 2.01. It holds 83 reactions and 16 genes.

1. 14-methyl-hexa-decanoyl-ACP[acyl-carrier-protein] transferase, EC 2.3.1.180
   14-methyl-hexa-decanoyl-ACP + Coenzyme A ⇌ acyl carrier protein + fa12coa,Anteiso-C17:0 CoA Anteisoheptadecanoyl-CoA  (cytosol)
   MetaNetX MNXR53361

2. 2-methylbutanoyl-CoA[acyl-carrier-protein] transferase, EC 2.3.1.180
   2-methylbutanoyl-CoA(4-) + acyl carrier protein ⇌ 2-methylbutanoyl-ACP,2-methylbutyryl-ACP + Coenzyme A  (cytosol)
   MetaNetX MNXR53357

3. 15-methyl-hexa-decanoyl-ACP[acyl-carrier-protein] transferase, EC 2.3.1.180
   15-methyl-hexa-decanoyl-ACP + Coenzyme A ⇌ acyl carrier protein + fa11coa, Iso-C17:0 CoA Isoheptadecanoyl-CoA  (cytosol)
   MetaNetX MNXR53363

4. 3-methylbutanoyl-CoA[acyl-carrier-protein] transferase, EC 2.3.1.180
   acyl carrier protein + Isovaleryl-CoA ⇌ 3-methylbutanoyl-ACP,isovaleryl-ACP + Coenzyme A  (cytosol)
   MetaNetX MNXR53358

5. isoheptadecanoyl-1-acylglycerol-3-phosphate O-acyltransferase, EC 2.3.1.51
   1-isoheptadecanoyl-sn-glycerol 3-phosphate (15-methyl-hexadecanoyl, iso-C17) + fa11coa, Iso-C17:0 CoA Isoheptadecanoyl-CoA → Coenzyme A + 1,2-diisoheptadecanoyl-sn-glycerol 3-phosphate (15-methyl-hexadecanoyl, iso-C17)  (cytosol)
   Genes: UUR5_RS01260 or WP_004025659.1
   MetaNetX MNXR28672

6. isoheptadecanoyl-phosphatidate cytidylyltransferase, EC 2.7.7.41
   CTP + proton + 1,2-diisoheptadecanoyl-sn-glycerol 3-phosphate (15-methyl-hexadecanoyl, iso-C17) → CDP-1,2-diisoheptadecanoylglycerol (15-methyl-hexadecanoyl, iso-C17) + Diphosphate  (cytosol)
   Genes: UUR5_RS02310 or WP_004026051.1
   MetaNetX MNXR80501

7. isoheptadecanoyl-CDPdiacylglycerolsn-glycerol-3-phosphate 3-phosphatidyltransferase, EC 2.7.8.5
   CDP-1,2-diisoheptadecanoylglycerol (15-methyl-hexadecanoyl, iso-C17) + Glycerol 3-phosphate → CMP + proton + Phosphatidylglycerophosphate (15-methyl-hexadecanoyl, iso-C17)  (cytosol)
   Genes: WP_004025573.1 or UUR5_RS01370
   MetaNetX MNXR28716

8. isoheptadecanoyl-Phosphatidylglycerophosphate phosphohydrolase, EC 3.1.3.27
   Water + Phosphatidylglycerophosphate (15-methyl-hexadecanoyl, iso-C17) → Phosphatidylglycerol (15-methyl-hexadecanoyl, iso-C17) + hydrogenphosphate  (cytosol)
   MetaNetX MNXR28722

9. isoheptadecanoyl-cardiolipin synthase, EC 2.7.8.-
   2 Phosphatidylglycerol (15-methyl-hexadecanoyl, iso-C17) ⇌ cardiolipin (15-methyl-hexadecanoyl, iso-C17) + Glycerol  (cytosol)
   Genes: UUR5_RS00055
   MetaNetX MNXR80556

10. myristoyl-cardiolipin synthase, EC 2.7.8.-
   2 Phosphatidylglycerol (ditetradecanoyl, n-C14:0) ⇌ cardiolipin (tetratetradecanoyl, n-C14:0) + Glycerol  (cytosol)
   Genes: UUR5_RS00055
   MetaNetX MNXR94338

11. palmitoyl-cardiolipin synthase, EC 2.7.8.-
   2 Phosphatidylglycerol (dihexadecanoyl, n-C16:0) ⇌ cardiolipin (tetrahexadecanoyl, n-C16:0) + Glycerol  (cytosol)
   Genes: UUR5_RS00055
   MetaNetX MNXR80553

12. stearoyl-cardiolipin synthase, EC 2.7.8.-
   2 Phosphatidylglycerol (dioctadecanoyl, n-C18:0) ⇌ cardiolipin (tetraoctadecanoyl, n-C18:0) + Glycerol  (cytosol)
   Genes: UUR5_RS00055
   MetaNetX MNXR80555

13. anteisopentadecanoyl-cardiolipin synthase, EC 2.7.8.-
   2 Phosphatidylglycerol (12-methyl-tetradecanoyl, anteiso-C15) ⇌ cardiolipin (12-methyl-tetradecanoyl, anteiso-C15) + Glycerol  (cytosol)
   Genes: UUR5_RS00055
   MetaNetX MNXR80560

14. anteisoheptadecanoyl-cardiolipin synthase, EC 2.7.8.-
   2 Phosphatidylglycerol (14-methyl-hexadecanoyl, anteiso-C17) ⇌ cardiolipin (14-methyl-hexadecanoyl, anteiso-C17) + Glycerol  (cytosol)
   Genes: UUR5_RS00055
   MetaNetX MNXR80557

15. isotetradecanoyl-cardiolipin synthase, EC 2.7.8.-
   2 Phosphatidylglycerol (12-methyltridecanoyl, iso-C14) ⇌ cardiolipin (12-methyl-tridecanoyl, iso-C14) + Glycerol  (cytosol)
   Genes: UUR5_RS00055
   MetaNetX MNXR80558

16. isopentadecanoyl-cardiolipin synthase, EC 2.7.8.-
   2 Phosphatidylglycerol (13-methyltetradecanoyl, iso-C15) ⇌ cardiolipin (13-methyl-tetradecanoyl, iso-C15) + Glycerol  (cytosol)
   Genes: UUR5_RS00055
   MetaNetX MNXR80559

17. isohexadecanoyl-cardiolipin synthase, EC 2.7.8.-
   2 Phosphatidylglycerol (14-methylpentadecanoyl, iso-C16) ⇌ cardiolipin (14-methyl-pentadecanoyl, iso-C16) + Glycerol  (cytosol)
   Genes: UUR5_RS00055
   MetaNetX MNXR80561

18. isoheptadecanoyl-CDPdiacylglycerol-serine O-phosphatidyltransferase, EC 2.7.8.8
   CDP-1,2-diisoheptadecanoylglycerol (15-methyl-hexadecanoyl, iso-C17) + L-serine → CMP + proton + Phosphatidylserine (15-methyl-hexadecanoyl, iso-C17)  (cytosol)
   MetaNetX MNXR28683

19. isoheptadecanoyl-phosphatidylserine decarboxylase, EC 4.1.1.65
   proton + Phosphatidylserine (15-methyl-hexadecanoyl, iso-C17) → Carbon dioxide + Phosphatidylethanolamine (15-methyl-hexadecanoyl, iso-C17)  (cytosol)
   MetaNetX MNXR28689

20. isoheptadecanoyl-glycerol-3-phosphate O-acyltransferase, EC 2.3.1.15
   Glycerol 3-phosphate + fa11coa, Iso-C17:0 CoA Isoheptadecanoyl-CoA → 1-isoheptadecanoyl-sn-glycerol 3-phosphate (15-methyl-hexadecanoyl, iso-C17) + Coenzyme A  (cytosol)
   Genes: WP_004026031.1 or (UUR5_RS01735 and UUR5_RS01095)
   MetaNetX MNXR28662

21. anteisoheptadecanoyl-1-acylglycerol-3-phosphate O-acyltransferase, EC 2.3.1.51
   1-anteisoheptadecanoyl-sn-glycerol 3-phosphate (14-methyl-hexadecanoyl, anteiso-C17) + fa12coa,Anteiso-C17:0 CoA Anteisoheptadecanoyl-CoA → Coenzyme A + 1,2-dianteisoheptadecanoyl-sn-glycerol 3-phosphate (14-methyl-hexadecanoyl, anteiso-C17)  (cytosol)
   Genes: UUR5_RS01260 or WP_004025659.1
   MetaNetX MNXR28671

22. anteisoheptadecanoyl-phosphatidate cytidylyltransferase, EC 2.7.7.41
   CTP + proton + 1,2-dianteisoheptadecanoyl-sn-glycerol 3-phosphate (14-methyl-hexadecanoyl, anteiso-C17) → CDP-1,2-dianteisoheptadecanoylglycerol (14-methyl-hexadecanoyl, anteiso-C17) + Diphosphate  (cytosol)
   Genes: UUR5_RS02310 or WP_004026051.1
   MetaNetX MNXR80502

23. anteisoheptadecanoyl-CDPdiacylglycerolsn-glycerol-3-phosphate 3-phosphatidyltransferase, EC 2.7.8.5
   CDP-1,2-dianteisoheptadecanoylglycerol (14-methyl-hexadecanoyl, anteiso-C17) + Glycerol 3-phosphate → CMP + proton + Phosphatidylglycerophosphate (14-methyl-hexadecanoyl, anteiso-C17)  (cytosol)
   Genes: UUR5_RS01370 or WP_004025573.1
   MetaNetX MNXR28717

24. anteisoheptadecanoyl-Phosphatidylglycerophosphate phosphohydrolase, EC 3.1.3.27
   Water + Phosphatidylglycerophosphate (14-methyl-hexadecanoyl, anteiso-C17) → Phosphatidylglycerol (14-methyl-hexadecanoyl, anteiso-C17) + hydrogenphosphate  (cytosol)
   MetaNetX MNXR28723

25. anteisoheptadecanoyl-CDPdiacylglycerol-serine O-phosphatidyltransferase, EC 2.7.8.8
   CDP-1,2-dianteisoheptadecanoylglycerol (14-methyl-hexadecanoyl, anteiso-C17) + L-serine → CMP + proton + Phosphatidylserine (14-methyl-hexadecanoyl, anteiso-C17)  (cytosol)
   MetaNetX MNXR28684

26. anteisoheptadecanoyl-phosphatidylserine decarboxylase, EC 4.1.1.65
   proton + Phosphatidylserine (14-methyl-hexadecanoyl, anteiso-C17) → Carbon dioxide + Phosphatidylethanolamine (14-methyl-hexadecanoyl, anteiso-C17)  (cytosol)
   MetaNetX MNXR28690

27. anteisoheptadecanoyl-glycerol-3-phosphate O-acyltransferase, EC 2.3.1.15
   fa12coa,Anteiso-C17:0 CoA Anteisoheptadecanoyl-CoA + Glycerol 3-phosphate → 1-anteisoheptadecanoyl-sn-glycerol 3-phosphate (14-methyl-hexadecanoyl, anteiso-C17) + Coenzyme A  (cytosol)
   Genes: WP_004026031.1 or (UUR5_RS01095 and UUR5_RS01735)
   MetaNetX MNXR28663

28. CTP:D-fructose-6-phosphate 1-phosphotransferase
   CTP + D-Fructose 6-phosphate ⇌ CDP + D-Fructose 1,6-bisphosphate + proton  (cytosol)
   Genes: UUR5_RS00610

29. 1,2-Diacyl-3-beta-D-galactosyl-sn-glycerol acylhydrolase
   D-Galactosyldiacylglycerol + 2 Water ⇌ Galactosylglycerol + 2 R total + 2 proton  (cytosol)
   Genes: UUR5_RS00245 or WP_004026919.1

30. Ethanolamine-Phosphate Cytidylyltransferase, EC 2.7.7.14
   (2-Aminoethyl)phosphonate + CTP + proton → CMP-2-aminoethylphosphonate + Diphosphate  (cytosol)
   Genes: WP_004025558.1 or UUR5_RS03095

31. glycerol-3-phosphate acyltransferase (C12:0), EC 2.3.1.15
   Dodecanoyl-ACP (n-C12:0ACP) + Glycerol 3-phosphate → 1-acyl-sn-glycerol 3-phosphate(2-) + acyl carrier protein  (cytosol)
   Genes: WP_004026031.1 or (UUR5_RS01095 and UUR5_RS01735)
   MetaNetX MNXR55513

32. 1-tetradecanoyl-sn-glycerol 3-phosphate O-acyltransferase (n-C12:0), EC 2.3.1.51
   1-acyl-sn-glycerol 3-phosphate(2-) + Dodecanoyl-ACP (n-C12:0ACP) → acyl carrier protein + 1,2-didodecanoyl-sn-glycerol 3-phosphate  (cytosol)
   Genes: WP_004025659.1 or UUR5_RS01260
   MetaNetX MNXR68311

33. CDP-diacylglycerol synthetase (n-C12:0), EC 2.7.7.41
   CTP + proton + 1,2-didodecanoyl-sn-glycerol 3-phosphate → CDP-1,2-didodecanoylglycerol + Diphosphate  (cytosol)
   Genes: UUR5_RS02310 or WP_004026051.1
   MetaNetX MNXR68647

34. Phosphatidylglycerol synthase (n-C12:0), EC 2.7.8.5
   CDP-1,2-didodecanoylglycerol + Glycerol 3-phosphate → CMP + proton + Phosphatidylglycerophosphate (didodecanoyl, n-C12:0)  (cytosol)
   Genes: WP_004025573.1 or UUR5_RS01370
   MetaNetX MNXR69692

35. glycerol-3-phosphate acyltransferase (C14:0), EC 2.3.1.15
   Glycerol 3-phosphate + Myristoyl-ACP (n-C14:0ACP) → 1-tetradecanoyl-sn-glycerol 3-phosphate + acyl carrier protein  (cytosol)
   Genes: WP_004026031.1 or (UUR5_RS01735 and UUR5_RS01095)
   MetaNetX MNXR69065

36. myristoyl-1-acylglycerol-3-phosphate O-acyltransferase, EC 2.3.1.51
   1-tetradecanoyl-sn-glycerol 3-phosphate + Tetradecanoyl-CoA (n-C14:0CoA) → Coenzyme A + 1,2-ditetradecanoyl-sn-glycerol 3-phosphate  (cytosol)
   Genes: UUR5_RS01260 or WP_004025659.1
   MetaNetX MNXR94333

37. CDP-diacylglycerol synthetase (n-C14:0), EC 2.7.7.41
   CTP + proton + 1,2-ditetradecanoyl-sn-glycerol 3-phosphate → CDP-1,2-ditetradecanoylglycerol + Diphosphate  (cytosol)
   Genes: WP_004026051.1 or UUR5_RS02310
   MetaNetX MNXR82152

38. Phosphatidylglycerol synthase (n-C14:0), EC 2.7.8.5
   CDP-1,2-ditetradecanoylglycerol + Glycerol 3-phosphate → CMP + proton + Phosphatidylglycerophosphate (ditetradecanoyl, n-C14:0)  (cytosol)
   Genes: WP_004025573.1 or UUR5_RS01370
   MetaNetX MNXR69693

39. 1-tetradecanoyl-sn-glycerol 3-phosphate O-acyltransferase (n-C14:0), EC 2.3.1.51
   1-tetradecanoyl-sn-glycerol 3-phosphate + Myristoyl-ACP (n-C14:0ACP) → acyl carrier protein + 1,2-ditetradecanoyl-sn-glycerol 3-phosphate  (cytosol)
   Genes: WP_004025659.1 or UUR5_RS01260
   MetaNetX MNXR81582

40. glycerol-3-phosphate acyltransferase (C14:1), EC 2.3.1.15
   Glycerol 3-phosphate + cis-tetradec-7-enoyl-[acyl-carrier protein] (n-C14:1) → 1-tetradec-7-enoyl-sn-glycerol 3-phosphate + acyl carrier protein  (cytosol)
   Genes: WP_004026031.1 or (UUR5_RS01095 and UUR5_RS01735)
   MetaNetX MNXR69066

41. 1-tetradec-7-enoyl-sn-glycerol 3-phosphate O-acyltransferase (n-C14:1), EC 2.3.1.51
   1-tetradec-7-enoyl-sn-glycerol 3-phosphate + cis-tetradec-7-enoyl-[acyl-carrier protein] (n-C14:1) → acyl carrier protein + 1,2-ditetradec-7-enoyl-sn-glycerol 3-phosphate  (cytosol)
   Genes: UUR5_RS01260 or WP_004025659.1
   MetaNetX MNXR68313

42. CDP-diacylglycerol synthetase (n-C14:1), EC 2.7.7.41
   CTP + proton + 1,2-ditetradec-7-enoyl-sn-glycerol 3-phosphate → CDP-1,2-ditetradec-7-enoylglycerol + Diphosphate  (cytosol)
   Genes: WP_004026051.1 or UUR5_RS02310
   MetaNetX MNXR68649

43. Phosphatidylglycerol synthase (n-C14:1), EC 2.7.8.5
   CDP-1,2-ditetradec-7-enoylglycerol + Glycerol 3-phosphate → CMP + proton + Phosphatidylglycerophosphate (ditetradec-7-enoyl, n-C14:1)  (cytosol)
   Genes: WP_004025573.1 or UUR5_RS01370
   MetaNetX MNXR69694

44. glycerol-3-phosphate acyltransferase (C16:0), EC 2.3.1.15
   Glycerol 3-phosphate + Palmitoyl-ACP (n-C16:0ACP) → 1-hexadecanoyl-sn-glycerol 3-phosphate + acyl carrier protein  (cytosol)
   Genes: WP_004026031.1 or (UUR5_RS01735 and UUR5_RS01095)
   MetaNetX MNXR69067

45. palmitoyl-1-acylglycerol-3-phosphate O-acyltransferase, EC 2.3.1.51
   1-hexadecanoyl-sn-glycerol 3-phosphate + Palmitoyl-CoA (n-C16:0CoA) → Coenzyme A + 1,2-dihexadecanoyl-sn-glycerol 3-phosphate  (cytosol)
   Genes: UUR5_RS01260 or WP_004025659.1
   MetaNetX MNXR94332

46. CDP-diacylglycerol synthetase (n-C16:0), EC 2.7.7.41
   CTP + proton + 1,2-dihexadecanoyl-sn-glycerol 3-phosphate → CDP-1,2-dihexadecanoylglycerol + Diphosphate  (cytosol)
   Genes: UUR5_RS02310 or WP_004026051.1
   MetaNetX MNXR82153

47. Phosphatidylglycerol synthase (n-C16:0), EC 2.7.8.5
   CDP-1,2-dihexadecanoylglycerol + Glycerol 3-phosphate → CMP + proton + Phosphatidylglycerophosphate (dihexadecanoyl, n-C16:0)  (cytosol)
   Genes: WP_004025573.1 or UUR5_RS01370
   MetaNetX MNXR69695

48. 1-hexadecanoyl-sn-glycerol 3-phosphate O-acyltransferase (n-C16:0), EC 2.3.1.51
   1-hexadecanoyl-sn-glycerol 3-phosphate + Palmitoyl-ACP (n-C16:0ACP) → acyl carrier protein + 1,2-dihexadecanoyl-sn-glycerol 3-phosphate  (cytosol)
   Genes: WP_004025659.1 or UUR5_RS01260
   MetaNetX MNXR81583

49. glycerol-3-phosphate acyltransferase (C16:1), EC 2.3.1.15
   Glycerol 3-phosphate + cis-hexadec-9-enoyl-[acyl-carrier protein] (n-C16:1) → 1-hexadec-9-enoyl-sn-glycerol 3-phosphate + acyl carrier protein  (cytosol)
   Genes: WP_004026031.1 or (UUR5_RS01735 and UUR5_RS01095)
   MetaNetX MNXR82925

50. 1-hexadec-7-enoyl-sn-glycerol 3-phosphate O-acyltransferase (n-C16:1), EC 2.3.1.51
   1-hexadec-9-enoyl-sn-glycerol 3-phosphate + cis-hexadec-9-enoyl-[acyl-carrier protein] (n-C16:1) → acyl carrier protein + 1,2-dihexadec-9-enoyl-sn-glycerol 3-phosphate  (cytosol)
   Genes: UUR5_RS01260 or WP_004025659.1
   MetaNetX MNXR81585

51. CDP-diacylglycerol synthetase (n-C16:1), EC 2.7.7.41
   CTP + proton + 1,2-dihexadec-9-enoyl-sn-glycerol 3-phosphate → CDP-1,2-dihexadec-9-enoylglycerol + Diphosphate  (cytosol)
   Genes: UUR5_RS02310 or WP_004026051.1
   MetaNetX MNXR68652

52. Phosphatidylglycerol synthase (n-C16:1), EC 2.7.8.5
   CDP-1,2-dihexadec-9-enoylglycerol + Glycerol 3-phosphate → CMP + proton + Phosphatidylglycerophosphate (dihexadec-9-enoyl, n-C16:1)  (cytosol)
   Genes: UUR5_RS01370 or WP_004025573.1
   MetaNetX MNXR69697

53. glycerol-3-phosphate acyltransferase (C18:0), EC 2.3.1.15
   Glycerol 3-phosphate + Octadecanoyl-ACP (n-C18:0ACP) → 1-octadecanoyl-sn-glycerol 3-phosphate + acyl carrier protein  (cytosol)
   Genes: WP_004026031.1 or (UUR5_RS01735 and UUR5_RS01095)
   MetaNetX MNXR82926

54. stearoyl-1-acylglycerol-3-phosphate O-acyltransferase, EC 2.3.1.51
   1-octadecanoyl-sn-glycerol 3-phosphate + Stearoyl-CoA (n-C18:0CoA) → Coenzyme A + 1,2-dioctadecanoyl-sn-glycerol 3-phosphate  (cytosol)
   Genes: UUR5_RS01260 or WP_004025659.1
   MetaNetX MNXR94334

55. CDP-diacylglycerol synthetase (n-C18:0), EC 2.7.7.41
   CTP + proton + 1,2-dioctadecanoyl-sn-glycerol 3-phosphate → CDP-1,2-dioctadecanoylglycerol + Diphosphate  (cytosol)
   Genes: UUR5_RS02310 or WP_004026051.1
   MetaNetX MNXR82154

56. Phosphatidylglycerol synthase (n-C18:0), EC 2.7.8.5
   CDP-1,2-dioctadecanoylglycerol + Glycerol 3-phosphate → CMP + proton + Phosphatidylglycerophosphate (dioctadecanoyl, n-C18:0)  (cytosol)
   Genes: UUR5_RS01370 or WP_004025573.1
   MetaNetX MNXR69698

57. phosphatidylglycerol phosphate phosphatase (n-C18:0), EC 3.1.3.27
   Water + Phosphatidylglycerophosphate (dioctadecanoyl, n-C18:0) → Phosphatidylglycerol (dioctadecanoyl, n-C18:0) + hydrogenphosphate  (cytosol)
   MetaNetX MNXR69686

58. Phosphatidylserine syntase (n-C18:0), EC 2.7.8.8
   CDP-1,2-dioctadecanoylglycerol + L-serine → CMP + proton + phosphatidylserine (dioctadecanoyl, n-C18:0)  (cytosol)
   MetaNetX MNXR69817

59. Phosphatidylserine decarboxylase (n-C18:0), EC 4.1.1.65
   proton + phosphatidylserine (dioctadecanoyl, n-C18:0) → Carbon dioxide + phosphatidylethanolamine (dioctadecanoyl, n-C18:0)  (cytosol)
   MetaNetX MNXR69806

60. 1-octadecanoyl-sn-glycerol 3-phosphate O-acyltransferase (n-C18:0), EC 2.3.1.51
   1-octadecanoyl-sn-glycerol 3-phosphate + Octadecanoyl-ACP (n-C18:0ACP) → acyl carrier protein + 1,2-dioctadecanoyl-sn-glycerol 3-phosphate  (cytosol)
   Genes: UUR5_RS01260 or WP_004025659.1
   MetaNetX MNXR81586

61. glycerol-3-phosphate acyltransferase (C18:1), EC 2.3.1.15
   Glycerol 3-phosphate + cis-octadec-11-enoyl-[acyl-carrier protein] (n-C18:1) → 1-octadec-11-enoyl-sn-glycerol 3-phosphate + acyl carrier protein  (cytosol)
   Genes: WP_004026031.1 or (UUR5_RS01095 and UUR5_RS01735)
   MetaNetX MNXR82928

62. 1-octadec-7-enoyl-sn-glycerol 3-phosphate O-acyltransferase (n-C18:1), EC 2.3.1.51
   1-octadec-11-enoyl-sn-glycerol 3-phosphate + cis-octadec-11-enoyl-[acyl-carrier protein] (n-C18:1) → acyl carrier protein + 1,2-dioctadec-11-enoyl-sn-glycerol 3-phosphate  (cytosol)
   Genes: UUR5_RS01260 or WP_004025659.1
   MetaNetX MNXR81588

63. CDP-diacylglycerol synthetase (n-C18:1), EC 2.7.7.41
   CTP + proton + 1,2-dioctadec-11-enoyl-sn-glycerol 3-phosphate → CDP-1,2-dioctadec-11-enoylglycerol + Diphosphate  (cytosol)
   Genes: WP_004026051.1 or UUR5_RS02310
   MetaNetX MNXR68654

64. Phosphatidylglycerol synthase (n-C18:1), EC 2.7.8.5
   CDP-1,2-dioctadec-11-enoylglycerol + Glycerol 3-phosphate → CMP + proton + Phosphatidylglycerophosphate (dioctadec-11-enoyl, n-C18:1)  (cytosol)
   Genes: WP_004025573.1 or UUR5_RS01370
   MetaNetX MNXR69699

65. anteisopentadecanoyl-glycerol-3-phosphate O-acyltransferase, EC 2.3.1.15
   fa4coa,Anteiso-C15:0 CoA Anteisopentadecanoyl-CoA + Glycerol 3-phosphate + proton → 1-anteisopentadecanoyl-sn-glycerol 3-phosphate (12-methyl-tetradecanoyl, anteiso-C15) + Coenzyme A  (cytosol)
   Genes: WP_004026031.1 or (UUR5_RS01735 and UUR5_RS01095)
   MetaNetX MNXR28666

66. anteisopentadecanoyl-1-acylglycerol-3-phosphate O-acyltransferase, EC 2.3.1.51
   1-anteisopentadecanoyl-sn-glycerol 3-phosphate (12-methyl-tetradecanoyl, anteiso-C15) + fa4coa,Anteiso-C15:0 CoA Anteisopentadecanoyl-CoA → Coenzyme A + proton + 1,2-dianteisopentadecanoyl-sn-glycerol 3-phosphate (12-methyl-tetradecanoyl, anteiso-C15)  (cytosol)
   Genes: WP_004025659.1 or UUR5_RS01260
   MetaNetX MNXR28675

67. anteisopentadecanoyl-phosphatidate cytidylyltransferase, EC 2.7.7.41
   CTP + proton + 1,2-dianteisopentadecanoyl-sn-glycerol 3-phosphate (12-methyl-tetradecanoyl, anteiso-C15) → CDP-1,2-dianteisopentadecanoylglycerol (12-methyl-tetradecanoyl, anteiso-C15) + Diphosphate  (cytosol)
   Genes: WP_004026051.1 or UUR5_RS02310
   MetaNetX MNXR80505

68. anteisopentadecanoyl-CDPdiacylglycerolsn-glycerol-3-phosphate 3-phosphatidyltransferase, EC 2.7.8.5
   CDP-1,2-dianteisopentadecanoylglycerol (12-methyl-tetradecanoyl, anteiso-C15) + Glycerol 3-phosphate → CMP + proton + Phosphatidylglycerophosphate (12-methyl-tetradecanoyl, anteiso-C15)  (cytosol)
   Genes: WP_004025573.1 or UUR5_RS01370
   MetaNetX MNXR28720

69. isotetradecanoyl-glycerol-3-phosphate O-acyltransferase, EC 2.3.1.15
   Glycerol 3-phosphate + proton + fa1coa,Iso-C14:0 CoA Isotetradecanoyl-CoA → 1-isotetradecanoyl-sn-glycerol 3-phosphate (12-methyl-tridecanoyl, iso-C14) + Coenzyme A  (cytosol)
   Genes: WP_004026031.1 or (UUR5_RS01735 and UUR5_RS01095)
   MetaNetX MNXR28664

70. isotetradecanoyl-1-acylglycerol-3-phosphate O-acyltransferase, EC 2.3.1.51
   1-isotetradecanoyl-sn-glycerol 3-phosphate (12-methyl-tridecanoyl, iso-C14) + fa1coa,Iso-C14:0 CoA Isotetradecanoyl-CoA → Coenzyme A + proton + 1,2-diisotetradecanoyl-sn-glycerol 3-phosphate (12-methyl-tridecanoyl, iso-C14)  (cytosol)
   Genes: UUR5_RS01260 or WP_004025659.1
   MetaNetX MNXR28673

71. isotetradecanoyl-phosphatidate cytidylyltransferase, EC 2.7.7.41
   CTP + proton + 1,2-diisotetradecanoyl-sn-glycerol 3-phosphate (12-methyl-tridecanoyl, iso-C14) → CDP-1,2-diisotetradecanoylglycerol (12-methyl-tridecanoyl, iso-C14) + Diphosphate  (cytosol)
   Genes: WP_004026051.1 or UUR5_RS02310
   MetaNetX MNXR80503

72. isotetradecanoyl-CDPdiacylglycerolsn-glycerol-3-phosphate 3-phosphatidyltransferase, EC 2.7.8.5
   CDP-1,2-diisotetradecanoylglycerol (12-methyl-tridecanoyl, iso-C14) + Glycerol 3-phosphate → CMP + proton + Phosphatidylglycerophosphate (12-methyltridecanoyl, iso-C14)  (cytosol)
   Genes: WP_004025573.1 or UUR5_RS01370
   MetaNetX MNXR28718

73. isopentadecanoyl-glycerol-3-phosphate O-acyltransferase, EC 2.3.1.15
   Glycerol 3-phosphate + proton + fa3coa,Iso-C15:0 CoA Isopentadecanoyl-CoA → 1-isopentadecanoyl-sn-glycerol 3-phosphate (13-methyl-tetradecanoyl, iso-C15) + Coenzyme A  (cytosol)
   Genes: WP_004026031.1 or (UUR5_RS01735 and UUR5_RS01095)
   MetaNetX MNXR28665

74. isopentadecanoyl-1-acylglycerol-3-phosphate O-acyltransferase, EC 2.3.1.51
   1-isopentadecanoyl-sn-glycerol 3-phosphate (13-methyl-tetradecanoyl, iso-C15) + fa3coa,Iso-C15:0 CoA Isopentadecanoyl-CoA → Coenzyme A + proton + 1,2-diisopentadecanoyl-sn-glycerol 3-phosphate (13-methyl-tetradecanoyl, iso-C15)  (cytosol)
   Genes: UUR5_RS01260 or WP_004025659.1
   MetaNetX MNXR28674

75. isopentadecanoyl-phosphatidate cytidylyltransferase, EC 2.7.7.41
   CTP + proton + 1,2-diisopentadecanoyl-sn-glycerol 3-phosphate (13-methyl-tetradecanoyl, iso-C15) → CDP-1,2-diisopentadecanoylglycerol (13-methyl-tetradecanoyl, iso-C15) + Diphosphate  (cytosol)
   Genes: WP_004026051.1 or UUR5_RS02310
   MetaNetX MNXR80504

76. isopentadecanoyl-CDPdiacylglycerolsn-glycerol-3-phosphate 3-phosphatidyltransferase, EC 2.7.8.5
   CDP-1,2-diisopentadecanoylglycerol (13-methyl-tetradecanoyl, iso-C15) + Glycerol 3-phosphate → CMP + proton + Phosphatidylglycerophosphate (13-methyltetradecanoyl, iso-C15)  (cytosol)
   Genes: UUR5_RS01370 or WP_004025573.1
   MetaNetX MNXR28719

77. isohexadecanoyl-glycerol-3-phosphate O-acyltransferase, EC 2.3.1.15
   Glycerol 3-phosphate + proton + fa6coa,Iso-C16:0 CoA Isohexadecanoyl-CoA → 1-isohexadecanoyl-sn-glycerol 3-phosphate (14-methyl-pentadecanoyl, iso-C16) + Coenzyme A  (cytosol)
   Genes: WP_004026031.1 or (UUR5_RS01735 and UUR5_RS01095)
   MetaNetX MNXR28667

78. isohexadecanoyl-1-acylglycerol-3-phosphate O-acyltransferase, EC 2.3.1.51
   1-isohexadecanoyl-sn-glycerol 3-phosphate (14-methyl-pentadecanoyl, iso-C16) + fa6coa,Iso-C16:0 CoA Isohexadecanoyl-CoA → Coenzyme A + proton + 1,2-diisohexadecanoyl-sn-glycerol 3-phosphate (14-methyl-pentadecanoyl, iso-C16)  (cytosol)
   Genes: UUR5_RS01260 or WP_004025659.1
   MetaNetX MNXR28676

79. isohexadecanoyl-phosphatidate cytidylyltransferase, EC 2.7.7.41
   CTP + proton + 1,2-diisohexadecanoyl-sn-glycerol 3-phosphate (14-methyl-pentadecanoyl, iso-C16) → CDP-1,2-diisohexadecanoylglycerol (14-methyl-pentadecanoyl, iso-C16) + Diphosphate  (cytosol)
   Genes: UUR5_RS02310 or WP_004026051.1
   MetaNetX MNXR80506

80. isohexadecanoyl-CDPdiacylglycerolsn-glycerol-3-phosphate 3-phosphatidyltransferase, EC 2.7.8.5
   CDP-1,2-diisohexadecanoylglycerol (14-methyl-pentadecanoyl, iso-C16) + Glycerol 3-phosphate → CMP + proton + Phosphatidylglycerophosphate (14-methylpentadecanoyl, iso-C16)  (cytosol)
   Genes: UUR5_RS01370 or WP_004025573.1
   MetaNetX MNXR28721

81. Glycerol-3-Phosphate Dehydrogenase (NAD), EC 1.1.1.94
   Glycerol 3-phosphate + Nicotinamide adenine dinucleotide ⇌ Dihydroxyacetone phosphate + proton + Nicotinamide adenine dinucleotide - reduced  (cytosol)
   Genes: UUR5_RS01620 or UUR5_RS01620
   MetaNetX MNXR2438

82. glycerol-3-phosphate dehydrogenase (NADP), EC 1.1.1.94
   Glycerol 3-phosphate + Nicotinamide adenine dinucleotide phosphate → Dihydroxyacetone phosphate + proton + Nicotinamide adenine dinucleotide phosphate - reduced  (cytosol)
   Genes: UUR5_RS01620 or UUR5_RS01620
   Rhea 11099; KEGG R00844; MetaNetX MNXR99877

83. Phosphoethanolamine Cytidyltransferase, EC 2.7.7.14
   CTP + O-phosphonatoethanaminium(1-) + proton → CDP-ethanolamine(1-) + Diphosphate  (cytosol)
   Genes: UUR5_RS03095 or WP_004025558.1
   Rhea 24595; KEGG R02038; MetaNetX MNXR102498